LYPLA2: predicted functional interactions
Reactome functional interaction network. Organism: Homo sapiens.

LYPLA2 has a predicted functional interaction (classifier score) with ACSM2B (0.88).